Pathway: Styrene degradation - Leptospira kirschneri
KEGG pathway lkr00643
Organism: Leptospira kirschneri (Prokaryotes > Bacteria > Spirochaetota > Leptospira)
The steps and any description are KEGG's general ones. This genome's genes are matched to them by orthology.
Class: Metabolism > Xenobiotics biodegradation and metabolism

[Reactions]
* Acrylamide => Acrylic acid. Acrylic acid + Ammonia <=> Acrylamide + H2O (R05551, EC 3.5.1.4). Catalysed by amidase: FH602_14470.
* 2-Phenylacetamide => Phenylacetic acid. 2-Phenylacetamide + H2O <=> Phenylacetic acid + Ammonia (R02540, EC 3.5.1.4). Catalysed by amidase: FH602_14470.
